Organism: Mumia ZJ1417, genome GCF_014127285.1 (Actinomycetota); 5 of 5 orthologous groups of one pathway present.

- GcvP1, Glycine cleavage system protein P (pyridoxal-binding), N-terminal domain (COG0403; EC 1.4.4.2): H4N58_RS09825 (WP_167002587.1, 960 aa)
  N(6)-[(R)-lipoyl]-L-lysyl-[glycine-cleavage complex H protein] + glycine + H(+) = N(6)-[(R)-S(8)-aminomethyldihydrolipoyl]-L-lysyl-[glycine-cleavage complex H protein] + CO2
- GcvP2, Glycine cleavage system protein P (pyridoxal-binding), C-terminal domain (COG1003; EC 1.4.4.2): H4N58_RS09825 (WP_167002587.1, 960 aa)
  N(6)-[(R)-lipoyl]-L-lysyl-[glycine-cleavage complex H protein] + glycine + H(+) = N(6)-[(R)-S(8)-aminomethyldihydrolipoyl]-L-lysyl-[glycine-cleavage complex H protein] + CO2
- GcvT, Glycine cleavage system protein T (aminomethyltransferase) (COG0404; EC 2.1.2.10): H4N58_RS07475 (WP_167251908.1, 363 aa)
  N(6)-[(R)-S(8)-aminomethyldihydrolipoyl]-L-lysyl-[protein] + (6S)-5,6,7,8-tetrahydrofolate = N(6)-[(R)-dihydrolipoyl]-L-lysyl-[protein] + (6R)-5,10-methylene-5,6,7,8-tetrahydrofolate + NH4(+)
- GcvH, Glycine cleavage system protein H (lipoate-binding) (COG0509): H4N58_RS09800 (WP_167251025.1, 125 aa)
- Lpd, Dihydrolipoyl dehydrogenase (COG1249; EC 1.8.1.4): H4N58_RS02065 (WP_167249235.1, 470 aa), H4N58_RS07460 (WP_243845179.1, 461 aa), H4N58_RS08470 (WP_167251843.1, 464 aa), H4N58_RS15735 (WP_167005278.1, 457 aa)
  N(6)-[(R)-dihydrolipoyl]-L-lysyl-[protein] + NAD(+) = N(6)-[(R)-lipoyl]-L-lysyl-[protein] + NADH + H(+)

Pathway or system: Glycine cleavage.
